MapMan bin: Photosynthesis > calvin cycle > ribulose-1,5-bisphosphat carboxylase/oxygenase (RuBisCo) activity > RuBisCo assembly > auxiliary co-chaperone (CPN20)
Species: Petunia axillaris
Database: MapMan bin assignment (PLAZA 5.0)
Identifier: 1.2.1.2.2
Parent bin: Photosynthesis > calvin cycle > ribulose-1,5-bisphosphat carboxylase/oxygenase (RuBisCo) activity > RuBisCo assembly

Genes assigned to this bin (3):
- Peaxi162Scf00418g00024
- Peaxi162Scf00547g00069
- Peaxi162Scf00928g00213
